A KEGG organism pathway
Organism: Caballeronia cordobensis (Prokaryotes > Bacteria > Betaproteobacteria > Caballeronia)
Projected from a reference pathway through KEGG orthologs, so not all of it need apply to this organism.

Reaction sequence 1:
Step 1: 5-Phospho-alpha-D-ribose 1-diphosphate + L-Glutamine => 5-Phosphoribosylamine. 5-Phosphoribosylamine + Diphosphate + L-Glutamate <=> L-Glutamine + 5-Phospho-alpha-D-ribose 1-diphosphate + H2O (R01072, EC 2.4.2.14). Catalysed by amidophosphoribosyltransferase: BRPE67_BCDS15450.
Step 2: 5-Phosphoribosylamine => 5'-Phosphoribosylglycinamide. ATP + 5-Phosphoribosylamine + Glycine <=> ADP + Orthophosphate + 5'-Phosphoribosylglycinamide (R04144, EC 6.3.4.13). Catalysed by phosphoribosylamine---glycine ligase: purD (BRPE67_ACDS08330).
Step 3: 5'-Phosphoribosylglycinamide => 5'-Phosphoribosyl-N-formylglycinamide. 10-Formyltetrahydrofolate + 5'-Phosphoribosylglycinamide <=> Tetrahydrofolate + 5'-Phosphoribosyl-N-formylglycinamide (R04325, EC 2.1.2.2). Catalysed by phosphoribosylglycinamide formyltransferase 1: BRPE67_ACDS05390. Alternatively: Formate + ATP + 5'-Phosphoribosylglycinamide <=> ADP + Orthophosphate + 5'-Phosphoribosyl-N-formylglycinamide (R06974, EC 6.3.1.21). Catalysed by phosphoribosylglycinamide formyltransferase 2: purT (BRPE67_ACDS08160).
Step 4: 5'-Phosphoribosyl-N-formylglycinamide => 2-(Formamido)-N1-(5'-phosphoribosyl)acetamidine. ATP + 5'-Phosphoribosyl-N-formylglycinamide + L-Glutamine + H2O <=> ADP + Orthophosphate + 2-(Formamido)-N1-(5'-phosphoribosyl)acetamidine + L-Glutamate (R04463, EC 6.3.5.3). Catalysed by phosphoribosylformylglycinamidine synthase: purL (BRPE67_ACDS12670).
Step 5: 2-(Formamido)-N1-(5'-phosphoribosyl)acetamidine => Aminoimidazole ribotide. ATP + 2-(Formamido)-N1-(5'-phosphoribosyl)acetamidine <=> ADP + Orthophosphate + Aminoimidazole ribotide (R04208, EC 6.3.3.1). Catalysed by phosphoribosylformylglycinamidine cyclo-ligase: purM (BRPE67_ACDS04240).
Step 6: Aminoimidazole ribotide => 5-Carboxyamino-1-(5-phospho-D-ribosyl)imidazole. ATP + Aminoimidazole ribotide + HCO3- <=> ADP + Orthophosphate + 5-Carboxyamino-1-(5-phospho-D-ribosyl)imidazole (R07404, EC 6.3.4.18). Catalysed by 5-(carboxyamino)imidazole ribonucleotide synthase: BRPE67_ACDS04660.
Step 7: 5-Carboxyamino-1-(5-phospho-D-ribosyl)imidazole <=> 1-(5-Phospho-D-ribosyl)-5-amino-4-imidazolecarboxylate (R07405, EC 5.4.99.18). Catalysed by 5-(carboxyamino)imidazole ribonucleotide mutase: BRPE67_ACDS04650.
Step 8: 1-(5-Phospho-D-ribosyl)-5-amino-4-imidazolecarboxylate <=> 1-(5'-Phosphoribosyl)-5-amino-4-(N-succinocarboxamide)-imidazole. ATP + 1-(5-Phospho-D-ribosyl)-5-amino-4-imidazolecarboxylate + L-Aspartate <=> ADP + Orthophosphate + 1-(5'-Phosphoribosyl)-5-amino-4-(N-succinocarboxamide)-imidazole (R04591, EC 6.3.2.6). Catalysed by phosphoribosylaminoimidazole-succinocarboxamide synthase: purC (BRPE67_ACDS04640).
Step 9: 1-(5'-Phosphoribosyl)-5-amino-4-(N-succinocarboxamide)-imidazole <=> 1-(5'-Phosphoribosyl)-5-amino-4-imidazolecarboxamide. 1-(5'-Phosphoribosyl)-5-amino-4-(N-succinocarboxamide)-imidazole <=> Fumarate + 1-(5'-Phosphoribosyl)-5-amino-4-imidazolecarboxamide (R04559, EC 4.3.2.2). Catalysed by adenylosuccinate lyase: BRPE67_ACDS22650.
Step 10: 1-(5'-Phosphoribosyl)-5-amino-4-imidazolecarboxamide => 1-(5'-Phosphoribosyl)-5-formamido-4-imidazolecarboxamide. 10-Formyltetrahydrofolate + 1-(5'-Phosphoribosyl)-5-amino-4-imidazolecarboxamide <=> Tetrahydrofolate + 1-(5'-Phosphoribosyl)-5-formamido-4-imidazolecarboxamide (R04560, EC 2.1.2.3). Catalysed by phosphoribosylaminoimidazolecarboxamide formyltransferase / IMP cyclohydrolase: purH (BRPE67_ACDS03280).
Step 11: 1-(5'-Phosphoribosyl)-5-formamido-4-imidazolecarboxamide <=> IMP. IMP + H2O <=> 1-(5'-Phosphoribosyl)-5-formamido-4-imidazolecarboxamide (R01127, EC 3.5.4.10). Catalysed by phosphoribosylaminoimidazolecarboxamide formyltransferase / IMP cyclohydrolase: purH.

Reaction sequence 2 (genes listed for only part of it):
Step 1: AMP => IMP. Reaction R00181. No gene is listed for this step.
Step 2: IMP => Inosine. IMP + H2O <=> Inosine + Orthophosphate (R01126, EC 3.1.3.5). Catalysed by 5'-nucleotidase: BRPE67_ACDS02810; 5'/3'-nucleotidase: surE (BRPE67_ACDS16040), surE (BRPE67_ACDS16590).
Step 3: From the substrate of step 1: AMP => Adenosine. AMP + H2O <=> Adenosine + Orthophosphate (R00183, EC 3.1.3.5). Catalysed by 5'-nucleotidase: BRPE67_ACDS02810; 5'/3'-nucleotidase: surE.
Step 4: Adenosine => Inosine. Adenosine + H2O <=> Inosine + Ammonia (R01560, EC 3.5.4.4). Catalysed by purine-nucleoside/S-methyl-5'-thioadenosine phosphorylase / adenosine deaminase: BRPE67_ACDS15740.
Step 5: Inosine <=> Hypoxanthine. Inosine + Orthophosphate <=> Hypoxanthine + alpha-D-Ribose 1-phosphate (R01863, EC 2.4.2.1). Catalysed by purine-nucleoside/S-methyl-5'-thioadenosine phosphorylase / adenosine deaminase: BRPE67_ACDS15740; purine/pyrimidine-nucleoside phosphorylase: BRPE67_CCDS15290.
Step 6: Hypoxanthine => Xanthine. Hypoxanthine + NAD+ + H2O <=> Xanthine + NADH + H+ (R01768, EC 1.17.1.4). Catalysed by xanthine dehydrogenase YagR molybdenum-binding subunit: BRPE67_DCDS11200, BRPE67_BCDS13990; xanthine dehydrogenase YagS FAD-binding subunit: BRPE67_DCDS11190, BRPE67_BCDS13980; xanthine dehydrogenase small subunit: BRPE67_ACDS06840, BRPE67_ACDS21850; xanthine dehydrogenase large subunit: BRPE67_ACDS06830, BRPE67_ACDS21840; xanthine dehydrogenase YagT iron-sulfur-binding subunit: BRPE67_DCDS11180, BRPE67_BCDS13970.
Step 7: Xanthine => Urate. Xanthine + NAD+ + H2O <=> Urate + NADH + H+ (R02103, EC 1.17.1.4). Catalysed by xanthine dehydrogenase YagR molybdenum-binding subunit: BRPE67_DCDS11200, BRPE67_BCDS13990; xanthine dehydrogenase YagS FAD-binding subunit: BRPE67_DCDS11190, BRPE67_BCDS13980; xanthine dehydrogenase small subunit: BRPE67_ACDS06840, BRPE67_ACDS21850; xanthine dehydrogenase large subunit: BRPE67_ACDS06830, BRPE67_ACDS21840; xanthine dehydrogenase YagT iron-sulfur-binding subunit: BRPE67_DCDS11180, BRPE67_BCDS13970.

Reaction sequence 3:
Step 1: IMP => Xanthosine 5'-phosphate. IMP + NAD+ + H2O <=> Xanthosine 5'-phosphate + NADH + H+ (R01130, EC 1.1.1.205). Catalysed by IMP dehydrogenase: guaB (BRPE67_ACDS11180).
Step 2: Xanthosine 5'-phosphate => GMP. ATP + Xanthosine 5'-phosphate + Ammonia <=> AMP + Diphosphate + GMP (R01230, EC 6.3.5.2). Catalysed by GMP synthase (glutamine-hydrolysing): guaA (BRPE67_ACDS11200), BRPE67_ACDS27310. Alternatively: ATP + Xanthosine 5'-phosphate + L-Glutamine + H2O <=> AMP + Diphosphate + GMP + L-Glutamate (R01231, EC 6.3.5.2). Catalysed by GMP synthase (glutamine-hydrolysing): guaA, BRPE67_ACDS27310.
Step 3: GMP <=> GDP. ATP + GMP <=> ADP + GDP (R00332, EC 2.7.4.8). Catalysed by guanylate kinase: gmk (BRPE67_ACDS06590).
Step 4: GDP <=> GTP. ATP + GDP <=> ADP + GTP (R00330, EC 2.7.4.6). Catalysed by nucleoside-diphosphate kinase: ndk (BRPE67_ACDS15970).

Reaction sequence 4:
Step 1: IMP => N6-(1,2-Dicarboxyethyl)-AMP. GTP + IMP + L-Aspartate <=> GDP + Orthophosphate + N6-(1,2-Dicarboxyethyl)-AMP (R01135, EC 6.3.4.4). Catalysed by adenylosuccinate synthase: purA (BRPE67_ACDS15830).
Step 2: N6-(1,2-Dicarboxyethyl)-AMP => AMP. N6-(1,2-Dicarboxyethyl)-AMP <=> Fumarate + AMP (R01083, EC 4.3.2.2). Catalysed by adenylosuccinate lyase: BRPE67_ACDS22650.
Step 3: AMP <=> ADP. ATP + AMP <=> 2 ADP (R00127, EC 2.7.4.3). Catalysed by adenylate kinase: adk (BRPE67_ACDS21960).
Step 4: ADP <=> ATP. ATP + NDP <=> ADP + Nucleoside triphosphate (R00331, EC 2.7.4.6). Catalysed by nucleoside-diphosphate kinase: ndk.

Reaction sequence 5:
Step 1: ADP => dADP. dADP + Thioredoxin disulfide + H2O <=> Thioredoxin + ADP (R02017, EC 1.17.4.1). Catalysed by ribonucleoside-diphosphate reductase alpha chain: BRPE67_ACDS23270, BRPE67_BCDS06440; ribonucleoside-diphosphate reductase beta chain: BRPE67_ACDS23240.
Step 2: dADP <=> dATP. ATP + dADP <=> ADP + dATP (R01137, EC 2.7.4.6). Catalysed by nucleoside-diphosphate kinase: ndk.
Step 3: New starting compound: GDP => dGDP. dGDP + Thioredoxin disulfide + H2O <=> GDP + Thioredoxin (R02019, EC 1.17.4.1). Catalysed by ribonucleoside-diphosphate reductase alpha chain: BRPE67_ACDS23270, BRPE67_BCDS06440; ribonucleoside-diphosphate reductase beta chain: BRPE67_ACDS23240.
Step 4: dGDP <=> dGTP. ATP + dGDP <=> ADP + dGTP (R01857, EC 2.7.4.6). Catalysed by nucleoside-diphosphate kinase: ndk.
Step 5: New starting compound: CDP => dCDP. dCDP + Thioredoxin disulfide + H2O <=> Thioredoxin + CDP (R02024, EC 1.17.4.1). Catalysed by ribonucleoside-diphosphate reductase alpha chain: BRPE67_ACDS23270, BRPE67_BCDS06440; ribonucleoside-diphosphate reductase beta chain: BRPE67_ACDS23240.
Step 6: dCDP => dCTP. ATP + dCDP <=> ADP + dCTP (R02326, EC 2.7.4.6). Catalysed by nucleoside-diphosphate kinase: ndk.
Step 7: New starting compound: UDP => dUDP. dUDP + Thioredoxin disulfide + H2O <=> Thioredoxin + UDP (R02018, EC 1.17.4.1). Catalysed by ribonucleoside-diphosphate reductase alpha chain: BRPE67_ACDS23270, BRPE67_BCDS06440; ribonucleoside-diphosphate reductase beta chain: BRPE67_ACDS23240.
Step 8: dUDP => dUTP. ATP + dUDP <=> ADP + dUTP (R02331, EC 2.7.4.6). Catalysed by nucleoside-diphosphate kinase: ndk.

Reaction sequence 6:
Step 1: GMP => Guanosine. GMP + H2O <=> Guanosine + Orthophosphate (R01227, EC 3.1.3.5). Catalysed by 5'-nucleotidase: BRPE67_ACDS02810; 5'/3'-nucleotidase: surE.
Step 2: Guanosine <=> Guanine. Guanosine + Orthophosphate <=> Guanine + alpha-D-Ribose 1-phosphate (R02147, EC 2.4.2.1). Catalysed by purine-nucleoside/S-methyl-5'-thioadenosine phosphorylase / adenosine deaminase: BRPE67_ACDS15740; purine/pyrimidine-nucleoside phosphorylase: BRPE67_CCDS15290.
Step 3: Guanine => Xanthine. Guanine + H2O <=> Xanthine + Ammonia (R01676, EC 3.5.4.3). Catalysed by guanine deaminase: BRPE67_ACDS06790.
Step 4: Xanthine => Urate. Reaction R02103 (BRPE67_DCDS11200, BRPE67_BCDS13990, BRPE67_DCDS11190, BRPE67_BCDS13980, BRPE67_ACDS06840, BRPE67_ACDS21850, BRPE67_ACDS06830, BRPE67_ACDS21840, BRPE67_DCDS11180, BRPE67_BCDS13970), as in step 7 of reaction sequence 2.

Reaction sequence 7 (genes listed for only part of it):
Step 1: Xanthine => Urate. Reaction R02103 (BRPE67_DCDS11200, BRPE67_BCDS13990, BRPE67_DCDS11190, BRPE67_BCDS13980, BRPE67_ACDS06840, BRPE67_ACDS21850, BRPE67_ACDS06830, BRPE67_ACDS21840, BRPE67_DCDS11180, BRPE67_BCDS13970), as in step 7 of reaction sequence 2.
Step 2: Urate => 5-Hydroxyisourate. Reaction R02106 or R09514. No gene is listed for this step.
Step 3: 5-Hydroxyisourate => 5-Hydroxy-2-oxo-4-ureido-2,5-dihydro-1H-imidazole-5-carboxylate. 5-Hydroxyisourate + H2O <=> 5-Hydroxy-2-oxo-4-ureido-2,5-dihydro-1H-imidazole-5-carboxylate (R06601, EC 3.5.2.17). Catalysed by 5-hydroxyisourate hydrolase: BRPE67_BCDS08090, BRPE67_BCDS08100, BRPE67_ACDS11420.
Step 4: 5-Hydroxy-2-oxo-4-ureido-2,5-dihydro-1H-imidazole-5-carboxylate => (S)-Allantoin. 5-Hydroxy-2-oxo-4-ureido-2,5-dihydro-1H-imidazole-5-carboxylate <=> (S)-Allantoin + CO2 (R06604, EC 4.1.1.97). Catalysed by 2-oxo-4-hydroxy-4-carboxy-5-ureidoimidazoline decarboxylase: BRPE67_BCDS08130, BRPE67_ACDS11370.
Step 5: (S)-Allantoin <=> Allantoate. (S)-Allantoin + H2O <=> Allantoate (R02425, EC 3.5.2.5). Catalysed by allantoinase: BRPE67_ACDS11360.
Step 6: Allantoate <=> Urea. Allantoate + H2O <=> (S)-Ureidoglycolate + Urea (R02422, EC 3.5.3.4). Catalysed by allantoicase: alc (BRPE67_ACDS11380), alc (BRPE67_ACDS22830).

Further reactions:
- D-Ribose 5-phosphate => 5-Phospho-alpha-D-ribose 1-diphosphate. ATP + D-Ribose 5-phosphate <=> AMP + 5-Phospho-alpha-D-ribose 1-diphosphate (R01049, EC 2.7.6.1). Catalysed by ribose-phosphate pyrophosphokinase: prs (BRPE67_ACDS02360).
- 1-(5'-Phosphoribosyl)-5-amino-4-imidazolecarboxamide <=> 5-Amino-4-imidazolecarboxyamide. 1-(5'-Phosphoribosyl)-5-amino-4-imidazolecarboxamide + Diphosphate <=> 5-Amino-4-imidazolecarboxyamide + 5-Phospho-alpha-D-ribose 1-diphosphate (R04378, EC 2.4.2.7). Catalysed by adenine phosphoribosyltransferase: apt (BRPE67_ACDS02540).
- AMP => Adenine. AMP + H2O <=> Adenine + D-Ribose 5-phosphate (R00182, EC 3.2.2.4). Catalysed by AMP nucleosidase: BRPE67_BCDS15010.
- Adenine => Hypoxanthine. Adenine + H2O <=> Hypoxanthine + Ammonia (R01244, EC 3.5.4.2). Catalysed by adenine deaminase: BRPE67_ACDS06810.
- Hypoxanthine => IMP. IMP + Diphosphate <=> Hypoxanthine + 5-Phospho-alpha-D-ribose 1-diphosphate (R01132, EC 2.4.2.8). Catalysed by hypoxanthine phosphoribosyltransferase: BRPE67_ACDS23320.
- dAMP <=> dADP. ATP + dAMP <=> ADP + dADP (R01547, EC 2.7.4.3). Catalysed by adenylate kinase: adk.
- dAMP <=> Deoxyadenosine. dAMP + H2O <=> Deoxyadenosine + Orthophosphate (R02088, EC 3.1.3.5). Catalysed by 5'-nucleotidase: BRPE67_ACDS02810; 5'/3'-nucleotidase: surE.
- AMP <=> Adenine. AMP + Diphosphate <=> Adenine + 5-Phospho-alpha-D-ribose 1-diphosphate (R00190, EC 2.4.2.7). Catalysed by adenine phosphoribosyltransferase: apt.
- Adenosine <=> AMP. ATP + Adenosine <=> ADP + AMP (R00185, EC 2.7.1.20). Catalysed by adenosine kinase: BRPE67_ACDS23210.
- Adenosine <=> Adenine. Adenosine + Orthophosphate <=> Adenine + alpha-D-Ribose 1-phosphate (R01561, EC 2.4.2.1). Catalysed by purine-nucleoside/S-methyl-5'-thioadenosine phosphorylase / adenosine deaminase: BRPE67_ACDS15740; purine/pyrimidine-nucleoside phosphorylase: BRPE67_CCDS15290.
- Xanthine => Xanthosine 5'-phosphate. Xanthosine 5'-phosphate + Diphosphate <=> Xanthine + 5-Phospho-alpha-D-ribose 1-diphosphate (R02142, EC 2.4.2.8). Catalysed by hypoxanthine phosphoribosyltransferase: BRPE67_ACDS23320.
- Xanthosine 5'-phosphate => Xanthosine. Xanthosine 5'-phosphate + H2O <=> Xanthosine + Orthophosphate (R02719, EC 3.1.3.5). Catalysed by 5'-nucleotidase: BRPE67_ACDS02810; 5'/3'-nucleotidase: surE.
- Xanthosine <=> Xanthine. Xanthosine + Orthophosphate <=> Xanthine + alpha-D-Ribose 1-phosphate (R02297, EC 2.4.2.1). Catalysed by purine/pyrimidine-nucleoside phosphorylase: BRPE67_CCDS15290.
- (S)-Allantoin <=> (R)(-)-Allantoin (R03925, EC 5.1.99.3). Catalysed by allantoin racemase: BRPE67_ACDS11350.
- (S)-Ureidoglycolate <=> Urea + Glyoxylate. (S)-Ureidoglycolate <=> Glyoxylate + Urea (R00776, EC 4.3.2.3). Catalysed by ureidoglycolate lyase: allA (BRPE67_ACDS11390), allA (BRPE67_ACDS22820); ureidoglycolate lyase: BRPE67_BCDS16770.
- Urea => HCO3- + Ammonia. Urea + 2 H2O <=> HCO3- + 2 Ammonia (R13420, EC 3.5.1.5). Catalysed by urease subunit alpha: ureC (BRPE67_ACDS20900); urease subunit beta: ureB (BRPE67_ACDS20890); urease subunit gamma: ureA (BRPE67_ACDS20880).
- Oxamate => Oxalate + Ammonia. Oxamate + H2O <=> Oxalate + Ammonia (R11617, EC 3.5.1.126). Catalysed by oxamate amidohydrolase: BRPE67_CCDS08140, BRPE67_CCDS11560.
- ADP => P1,P4-Bis(5'-adenosyl)tetraphosphate. ADP + ATP <=> Orthophosphate + P1,P4-Bis(5'-adenosyl)tetraphosphate (R00126, EC 2.7.7.53). Catalysed by sulfate adenylyltransferase (ADP) / ATP adenylyltransferase: ap4A (BRPE67_BCDS05920).
- P1,P4-Bis(5'-adenosyl)tetraphosphate => ADP. P1,P4-Bis(5'-adenosyl)tetraphosphate + H2O <=> 2 ADP (R00125, EC 3.6.1.41). Catalysed by bis(5'-nucleosyl)-tetraphosphatase (symmetrical): apaH (BRPE67_ACDS21590).
- ATP => 3',5'-Cyclic AMP. ATP <=> 3',5'-Cyclic AMP + Diphosphate (R00089, EC 4.6.1.1). Catalysed by adenylate cyclase: BRPE67_ACDS14680.
- 3',5'-Cyclic AMP => AMP. 3',5'-Cyclic AMP + H2O <=> AMP (R00191, EC 3.1.4.53). Catalysed by 3',5'-cyclic-AMP phosphodiesterase: cpdA (BRPE67_ACDS08740), BRPE67_BCDS07730.
- Guanine => GMP. GMP + Diphosphate <=> Guanine + 5-Phospho-alpha-D-ribose 1-diphosphate (R01229, EC 2.4.2.8). Catalysed by hypoxanthine phosphoribosyltransferase: BRPE67_ACDS23320.
- dGTP => dGMP. dGTP + H2O <=> dGMP + Diphosphate (R01855, EC 3.6.1.-). Catalysed by XTP/dITP diphosphohydrolase: rdgB (BRPE67_ACDS06560).
- dGMP <=> Deoxyguanosine. dGMP + H2O <=> Deoxyguanosine + Orthophosphate (R01968, EC 3.1.3.5). Catalysed by 5'-nucleotidase: BRPE67_ACDS02810; 5'/3'-nucleotidase: surE.
- dGMP <=> dGDP. ATP + dGMP <=> ADP + dGDP (R02090, EC 2.7.4.8). Catalysed by guanylate kinase: gmk.
- N6-Succino-2-amino-2'-deoxyadenylate => dZMP. N6-Succino-2-amino-2'-deoxyadenylate <=> dZMP + Fumarate (R12851, EC 4.3.2.2). Catalysed by adenylosuccinate lyase: BRPE67_ACDS22650.
- dZMP => dZDP. dZMP + ATP <=> dZDP + ADP (R12852, EC 2.7.4.8). Catalysed by guanylate kinase: gmk.
- dZDP => dZTP. dZDP + ATP <=> dZTP + ADP (R12853, EC 2.7.4.6). Catalysed by nucleoside-diphosphate kinase: ndk.
- dGTP => Deoxyguanosine. dGTP + H2O <=> Deoxyguanosine + Triphosphate (R01856, EC 3.1.5.1). Catalysed by dGTPase: BRPE67_ACDS24810.
- GTP => Guanosine 3'-diphosphate 5'-triphosphate. ATP + GTP <=> AMP + Guanosine 3'-diphosphate 5'-triphosphate (R00429, EC 2.7.6.5). Catalysed by GTP pyrophosphokinase: spoT_relA (BRPE67_ACDS10300); GTP diphosphokinase / guanosine-3',5'-bis(diphosphate) 3'-diphosphatase: spoT_relA (BRPE67_ACDS06610).
- Guanosine 3'-diphosphate 5'-triphosphate <=> Guanosine 3',5'-bis(diphosphate). Guanosine 3'-diphosphate 5'-triphosphate + H2O <=> Guanosine 3',5'-bis(diphosphate) + Orthophosphate (R03409, EC 3.6.1.11, 3.6.1.40). Catalysed by exopolyphosphatase / guanosine-5'-triphosphate,3'-diphosphate pyrophosphatase: ppx_gppA (BRPE67_ACDS19130).
- Guanosine 3',5'-bis(diphosphate) <=> GDP. Guanosine 3',5'-bis(diphosphate) + H2O <=> GDP + Diphosphate (R00336, EC 3.1.7.2). Catalysed by GTP diphosphokinase / guanosine-3',5'-bis(diphosphate) 3'-diphosphatase: spoT_relA.
- GTP => 3',5'-Cyclic GMP. GTP <=> 3',5'-Cyclic GMP + Diphosphate (R00434, EC 4.6.1.1). Catalysed by adenylate cyclase: BRPE67_ACDS14680.
- IDP <=> ITP. ATP + IDP <=> ADP + ITP (R00722, EC 2.7.4.6). Catalysed by nucleoside-diphosphate kinase: ndk.
- ITP => IMP. ITP + H2O <=> IMP + Diphosphate (R00720, EC 3.6.1.66). Catalysed by XTP/dITP diphosphohydrolase: rdgB.
- ADP-ribose => D-Ribose 5-phosphate. ADP-ribose + H2O <=> AMP + D-Ribose 5-phosphate (R01054, EC 3.6.1.13, 3.6.1.-). Catalysed by ADP-ribose diphosphatase: BRPE67_ACDS17340.
- alpha-D-Ribose 1-phosphate <=> D-Ribose 5-phosphate (R01057, EC 5.4.2.2). Catalysed by phosphomannomutase / phosphoglucomutase: BRPE67_ACDS20980.
- XTP => Xanthosine 5'-phosphate. XTP + H2O <=> Xanthosine 5'-phosphate + Diphosphate (R02720, EC 3.6.1.66). Catalysed by XTP/dITP diphosphohydrolase: rdgB.
- dIDP <=> dITP. ATP + dIDP <=> ADP + dITP (R03530, EC 2.7.4.6). Catalysed by nucleoside-diphosphate kinase: ndk.
- dITP => 2'-Deoxyinosine 5'-phosphate. dITP + H2O <=> 2'-Deoxyinosine 5'-phosphate + Diphosphate (R03531, EC 3.6.1.66). Catalysed by XTP/dITP diphosphohydrolase: rdgB.
- 3'-AMP => Adenosine. 3'-AMP + H2O <=> Adenosine + Orthophosphate (R01562, EC 3.1.3.6). Catalysed by 5'/3'-nucleotidase: surE.
- Guanosine 3'-phosphate => Guanosine. Guanosine 3'-phosphate + H2O <=> Guanosine + Orthophosphate (R02148, EC 3.1.3.6). Catalysed by 5'/3'-nucleotidase: surE.
- Sulfate => Adenylyl sulfate. ATP + Sulfate <=> Diphosphate + Adenylyl sulfate (R00529, EC 2.7.7.4). Catalysed by sulfate adenylyltransferase subunit 1: BRPE67_ACDS05720; sulfate adenylyltransferase subunit 2: BRPE67_ACDS05710.
- Adenylyl sulfate => P1,P4-Bis(5'-adenosyl)tetraphosphate. Adenylyl sulfate + ATP <=> Sulfate + P1,P4-Bis(5'-adenosyl)tetraphosphate (R01618, EC 2.7.7.53). Catalysed by sulfate adenylyltransferase (ADP) / ATP adenylyltransferase: ap4A.

Name of this pathway: Purine metabolism - Caballeronia cordobensis
KEGG pathway bue00230
Class: Metabolism > Nucleotide metabolism

Modules complete in this genome:
- De novo purine biosynthesis, PRPP + glutamine => IMP (M00048)
- Adenine ribonucleotide biosynthesis, IMP => ADP,ATP (M00049)
- Guanine ribonucleotide biosynthesis, IMP => GDP,GTP (M00050)
- Deoxyribonucleotide biosynthesis, ADP/GDP/CDP/UDP => dATP/dGTP/dCTP/dUTP (M00053)
- PRPP biosynthesis, ribose-5P => PRPP (M00005)
- Guanine ribonucleotide degradation, GMP => Urate (M00959)
- Adenine ribonucleotide degradation, AMP => Urate (M00958)
